Multi-process regulation > Programmed Cell Death (PCD) system > PCD regulatory factor (PDCD5)
Brassica oleracea, MapMan bin assignment (PLAZA 5.0)

Identifier: 27.2.8
Parent bin: Multi-process regulation > Programmed Cell Death (PCD) system

Genes assigned to this bin (8):
BolC3t19881H, BolC5t31581H, BolC6t35236H, BolC6t38459H, BolC7t42063H, BolC7t43129H, BolC8t50909H, BolC9t58262H
